Organism: Pseudomonas caspiana. Proteins placed by automatic annotation (unreviewed entries).

Member: D-glycero-beta-D-manno-heptose 1-phosphate adenylyltransferase (EC 2.7.7.70); D-glycero-beta-D-manno-heptose-7-phosphate kinase (EC 2.7.1.167). Genes: hldE (AUC60_16950, A0A1Y3P5F8)
  D-glycero-beta-D-manno-heptose 1-phosphate + ATP + H(+) = ADP-D-glycero-beta-D-manno-heptose + diphosphate [RHEA:27465]
  D-glycero-beta-D-manno-heptose 7-phosphate + ATP = D-glycero-beta-D-manno-heptose 1,7-bisphosphate + ADP + H(+) [RHEA:27473]
Member: lipid IVA 3-deoxy-D-manno-octulosonic acid transferase (EC 2.4.99.12). Genes: AUC60_16920 (A0A1Y3NYY4)
  lipid IVA (E. coli) + CMP-3-deoxy-beta-D-manno-octulosonate = alpha-Kdo-(2->6)-lipid IVA (E. coli) + CMP + H(+) [RHEA:28066]
Other members. Genes: AUC60_19345 (A0A1Y3P413)

Pathway: LPS core biosynthesis (bacterial outer membrane biogenesis) in Pseudomonas caspiana.
